Thiamine diphosphate biosynthesis in Hordeum vulgare subsp. vulgare

Class: Cofactor biosynthesis. Proteins placed by automatic annotation (unreviewed entries).

Sub-pathway: 4-methyl-5-(2-phosphoethyl)-thiazole from 5-(2-hydroxyethyl)-4-methylthiazole
Step 1 of 1: hydroxyethylthiazole kinase (EC 2.7.1.50). Genes: LOC123440838 (A0A287MHI9)
  5-(2-hydroxyethyl)-4-methylthiazole + ATP = 4-methyl-5-(2-phosphooxyethyl)-thiazole + ADP + H(+) [RHEA:24212]

Sub-pathway: thiamine diphosphate from thiamine
Step 1 of 1: thiamine diphosphokinase (EC 2.7.6.2). Genes: F2D2R0, F2DKI0, LOC123440431 (A0A8I6WGT8), LOC123445342 (A0A8I6XCV3)
  thiamine + ATP = thiamine diphosphate + AMP + H(+) [RHEA:11576]

Sub-pathway: thiamine phosphate from 4-amino-2-methyl-5-diphosphomethylpyrimidine and 4-methyl-5-(2-phosphoethyl)-thiazole
Step 1 of 1: thiamine phosphate synthase (EC 2.5.1.3); hydroxymethylpyrimidine kinase (EC 2.7.1.49). Genes: F2DL69
  4-methyl-5-(2-phosphooxyethyl)-thiazole + 4-amino-2-methyl-5-(diphosphooxymethyl)pyrimidine + H(+) = thiamine phosphate + diphosphate [RHEA:22328]
  2-[(2R,5Z)-2-carboxy-4-methylthiazol-5(2H)-ylidene]ethyl phosphate + 4-amino-2-methyl-5-(diphosphooxymethyl)pyrimidine + 2 H(+) = thiamine phosphate + CO2 + diphosphate [RHEA:47844]
  2-(2-carboxy-4-methylthiazol-5-yl)ethyl phosphate + 4-amino-2-methyl-5-(diphosphooxymethyl)pyrimidine + 2 H(+) = thiamine phosphate + CO2 + diphosphate [RHEA:47848]
  4-amino-5-hydroxymethyl-2-methylpyrimidine + ATP = 4-amino-2-methyl-5-(phosphooxymethyl)pyrimidine + ADP + H(+) [RHEA:23096]
Step 1 of 1: thiamine phosphate synthase (EC 2.5.1.3); hydroxymethylpyrimidine kinase (EC 2.7.1.49). Genes: LOC123403434 (A0A8I6Y012)
  2-[(2R,5Z)-2-carboxy-4-methylthiazol-5(2H)-ylidene]ethyl phosphate + 4-amino-2-methyl-5-(diphosphooxymethyl)pyrimidine + 2 H(+) = thiamine phosphate + CO2 + diphosphate [RHEA:47844]
  4-methyl-5-(2-phosphooxyethyl)-thiazole + 4-amino-2-methyl-5-(diphosphooxymethyl)pyrimidine + H(+) = thiamine phosphate + diphosphate [RHEA:22328]
  2-(2-carboxy-4-methylthiazol-5-yl)ethyl phosphate + 4-amino-2-methyl-5-(diphosphooxymethyl)pyrimidine + 2 H(+) = thiamine phosphate + CO2 + diphosphate [RHEA:47848]
  4-amino-5-hydroxymethyl-2-methylpyrimidine + ATP = 4-amino-2-methyl-5-(phosphooxymethyl)pyrimidine + ADP + H(+) [RHEA:23096]

Not placed at a step:
Other members. Genes: LOC123424715 (A0A8I6X9Y2)
